7-cyano-7-deazaguanine biosynthesis in Flavobacterium oncorhynchi

Class: Purine metabolism. Proteins placed by automatic annotation (unreviewed entries).

Member: 6-carboxytetrahydropterin synthase (EC 4.1.2.50). Genes: B0A75_15750 (A0A226HT09), B0A75_11060 (A0A226I1U0)
  7,8-dihydroneopterin 3'-triphosphate + H2O = 6-carboxy-5,6,7,8-tetrahydropterin + triphosphate + acetaldehyde + 2 H(+) [RHEA:27966]
Member: 7-carboxy-7-deazaguanine synthase (EC 4.3.99.3). Genes: queE (B0A75_10505, A0A226HZJ4)
  6-carboxy-5,6,7,8-tetrahydropterin + H(+) = 7-carboxy-7-carbaguanine + NH4(+) [RHEA:27974]
